MapMan bin: External stimuli response > virus > tobamovirus multiplication > replication host factor (TOM2B)
Species: Aquilegia oxysepala
Database: MapMan bin assignment (PLAZA 5.0)
Identifier: 26.11.2.3
Parent bin: External stimuli response > virus > tobamovirus multiplication

Genes assigned to this bin (1):
- Aqoxy3G02480
